phaeogem Pylaiella littoralis: phytate degradation I
Organism: Pylaiella littoralis
4 reactions and 8 genes.

1. RXN-7250
   D-myo-inositol (1,2,3) trisphosphate + H2O -> D-myo-inositol (1,2) bisphosphate + phosphate  (cytosol)
   Genes: (P_littoralis_Contig218_88_1) or (P_littoralis_Contig168_78_4 and P_littoralis_Contig484_14_6) or (P_littoralis_Contig484_14_6)

2. RXN-7246
   D-myo-inositol (1,2) bisphosphate + H2O -> phosphate + 1D-myo-inositol 2-monophosphate  (cytosol)
   Genes: (P_littoralis_Contig218_88_1) or (P_littoralis_Contig168_78_4 and P_littoralis_Contig484_14_6) or (P_littoralis_Contig484_14_6)

3. RXN-10949
   1D-myo-inositol 2-monophosphate + H2O -> myo-inositol + phosphate  (cytosol)
   Genes: (P_littoralis_Contig240_56_1) or (P_littoralis_Contig247_14_2) or (P_littoralis_Contig498_8_6) or (P_littoralis_Contig19_15_2) or (P_littoralis_Contig57_169_1)

4. myo-Inositol 1-phosphate phosphahydrolase
   H2O + 1D-myo-inositol 1-monophosphate -> myo-inositol + phosphate  (cytosol)
   Genes: (P_littoralis_Contig240_56_1) or (P_littoralis_Contig247_14_2) or (P_littoralis_Contig498_8_6) or (P_littoralis_Contig19_15_2) or (P_littoralis_Contig57_169_1)

Genes: P_littoralis_Contig218_88_1, P_littoralis_Contig168_78_4, P_littoralis_Contig484_14_6, P_littoralis_Contig240_56_1, P_littoralis_Contig247_14_2, P_littoralis_Contig498_8_6, P_littoralis_Contig19_15_2, P_littoralis_Contig57_169_1